CTP biosynthesis via de novo pathway in Gongylonema pulchrum

Class: Pyrimidine metabolism. Proteins placed by automatic annotation (unreviewed entries).

Sub-pathway: CTP from UDP
Step 2 of 2: CTP synthase (glutamine hydrolyzing) (EC 6.3.4.2). Genes: GPUH_LOCUS10153 (A0A183DN62)
  UTP + L-glutamine + ATP + H2O = CTP + L-glutamate + ADP + phosphate + 2 H(+) [RHEA:26426]
